Pathway: Fatty acid degradation - Moschus berezovskii (Chinese forest musk deer)
KEGG pathway mbez00071
Organism: Moschus berezovskii (Chinese forest musk deer) (Eukaryotes > Animals > Mammals > Artiodactyla)
The steps and any description are KEGG's general ones. This genome's genes are matched to them by orthology.
Class: Metabolism > Lipid metabolism

[beta-Oxidation (module M00087, complete in this genome)]
1) Palmitoyl-CoA => trans-Hexadec-2-enoyl-CoA. Palmitoyl-CoA + FAD <=> trans-Hexadec-2-enoyl-CoA + FADH2 (R01279, EC 1.3.3.6, 1.3.8.7, 1.3.8.8, 1.3.8.9). Catalysed by acyl-CoA oxidase: ACOX1 (129544702), ACOX3 (129561597); acyl-CoA dehydrogenase: ACADM (129540823); long-chain-acyl-CoA dehydrogenase: ACADL (129538677); very long chain acyl-CoA dehydrogenase: ACADVL (129542624).
2) trans-Hexadec-2-enoyl-CoA <=> (S)-3-Hydroxyhexadecanoyl-CoA. (S)-3-Hydroxyhexadecanoyl-CoA <=> trans-Hexadec-2-enoyl-CoA + H2O (R04738, EC 4.2.1.17). Catalysed by enoyl-CoA hydratase: ECHS1 (129555224); enoyl-CoA hydratase / 3-hydroxyacyl-CoA dehydrogenase / 3,2-trans-enoyl-CoA isomerase: EHHADH (129544984); enoyl-CoA hydratase / long-chain 3-hydroxyacyl-CoA dehydrogenase: HADHA (129539102).
3) (S)-3-Hydroxyhexadecanoyl-CoA <=> 3-Oxopalmitoyl-CoA. (S)-3-Hydroxyhexadecanoyl-CoA + NAD+ <=> 3-Oxopalmitoyl-CoA + NADH + H+ (R04737, EC 1.1.1.211, 1.1.1.35). Catalysed by 3-hydroxyacyl-CoA dehydrogenase: HADH (129561791); enoyl-CoA hydratase / 3-hydroxyacyl-CoA dehydrogenase / 3,2-trans-enoyl-CoA isomerase: EHHADH; enoyl-CoA hydratase / long-chain 3-hydroxyacyl-CoA dehydrogenase: HADHA.
4) 3-Oxopalmitoyl-CoA <=> Tetradecanoyl-CoA + Acetyl-CoA. Tetradecanoyl-CoA + Acetyl-CoA <=> CoA + 3-Oxopalmitoyl-CoA (R03991, EC 2.3.1.16). Catalysed by acetyl-CoA acyltransferase 2: ACAA2 (129549844); acetyl-CoA acyltransferase: HADHB (129540010); acetyl-CoA acyltransferase 1: ACAA1 (129548143).
5) Tetradecanoyl-CoA => trans-Tetradec-2-enoyl-CoA. Tetradecanoyl-CoA + FAD <=> trans-Tetradec-2-enoyl-CoA + FADH2 (R03990, EC 1.3.3.6, 1.3.8.7, 1.3.8.8, 1.3.8.9). Catalysed by acyl-CoA oxidase: ACOX1, ACOX3; acyl-CoA dehydrogenase: ACADM; long-chain-acyl-CoA dehydrogenase: ACADL; very long chain acyl-CoA dehydrogenase: ACADVL.
6) trans-Tetradec-2-enoyl-CoA <=> (S)-3-Hydroxytetradecanoyl-CoA. (S)-3-Hydroxytetradecanoyl-CoA <=> trans-Tetradec-2-enoyl-CoA + H2O (R04740, EC 4.2.1.17). Catalysed by enoyl-CoA hydratase: ECHS1; enoyl-CoA hydratase / 3-hydroxyacyl-CoA dehydrogenase / 3,2-trans-enoyl-CoA isomerase: EHHADH; enoyl-CoA hydratase / long-chain 3-hydroxyacyl-CoA dehydrogenase: HADHA.
7) (S)-3-Hydroxytetradecanoyl-CoA <=> 3-Oxotetradecanoyl-CoA. (S)-3-Hydroxytetradecanoyl-CoA + NAD+ <=> 3-Oxotetradecanoyl-CoA + NADH (R04739, EC 1.1.1.211, 1.1.1.35). Catalysed by 3-hydroxyacyl-CoA dehydrogenase: HADH; enoyl-CoA hydratase / 3-hydroxyacyl-CoA dehydrogenase / 3,2-trans-enoyl-CoA isomerase: EHHADH; enoyl-CoA hydratase / long-chain 3-hydroxyacyl-CoA dehydrogenase: HADHA.
8) 3-Oxotetradecanoyl-CoA <=> Lauroyl-CoA + Acetyl-CoA. Lauroyl-CoA + Acetyl-CoA <=> CoA + 3-Oxotetradecanoyl-CoA (R03858, EC 2.3.1.16). Catalysed by acetyl-CoA acyltransferase 2: ACAA2; acetyl-CoA acyltransferase: HADHB; acetyl-CoA acyltransferase 1: ACAA1.
9) Lauroyl-CoA => 2-trans-Dodecenoyl-CoA. Lauroyl-CoA + FAD <=> 2-trans-Dodecenoyl-CoA + FADH2 (R03857, EC 1.3.3.6, 1.3.8.7, 1.3.8.8). Catalysed by acyl-CoA oxidase: ACOX1, ACOX3; acyl-CoA dehydrogenase: ACADM; long-chain-acyl-CoA dehydrogenase: ACADL.
10) 2-trans-Dodecenoyl-CoA <=> (S)-3-Hydroxydodecanoyl-CoA. (S)-3-Hydroxydodecanoyl-CoA <=> 2-trans-Dodecenoyl-CoA + H2O (R04170, EC 4.2.1.17). Catalysed by enoyl-CoA hydratase: ECHS1; enoyl-CoA hydratase / 3-hydroxyacyl-CoA dehydrogenase / 3,2-trans-enoyl-CoA isomerase: EHHADH; enoyl-CoA hydratase / long-chain 3-hydroxyacyl-CoA dehydrogenase: HADHA.
11) (S)-3-Hydroxydodecanoyl-CoA <=> 3-Oxododecanoyl-CoA. (S)-3-Hydroxydodecanoyl-CoA + NAD+ <=> 3-Oxododecanoyl-CoA + NADH + H+ (R04741, EC 1.1.1.211, 1.1.1.35). Catalysed by 3-hydroxyacyl-CoA dehydrogenase: HADH; enoyl-CoA hydratase / 3-hydroxyacyl-CoA dehydrogenase / 3,2-trans-enoyl-CoA isomerase: EHHADH; enoyl-CoA hydratase / long-chain 3-hydroxyacyl-CoA dehydrogenase: HADHA.
12) 3-Oxododecanoyl-CoA <=> Decanoyl-CoA + Acetyl-CoA. Decanoyl-CoA + Acetyl-CoA <=> CoA + 3-Oxododecanoyl-CoA (R04742, EC 2.3.1.16). Catalysed by acetyl-CoA acyltransferase 2: ACAA2; acetyl-CoA acyltransferase: HADHB; acetyl-CoA acyltransferase 1: ACAA1.
13) Decanoyl-CoA => trans-Dec-2-enoyl-CoA. Decanoyl-CoA + FAD <=> trans-Dec-2-enoyl-CoA + FADH2 (R04754, EC 1.3.3.6, 1.3.8.7, 1.3.8.8). Catalysed by acyl-CoA oxidase: ACOX1, ACOX3; acyl-CoA dehydrogenase: ACADM; long-chain-acyl-CoA dehydrogenase: ACADL.
14) trans-Dec-2-enoyl-CoA <=> (S)-Hydroxydecanoyl-CoA. (S)-Hydroxydecanoyl-CoA <=> trans-Dec-2-enoyl-CoA + H2O (R04744, EC 4.2.1.17). Catalysed by enoyl-CoA hydratase: ECHS1; enoyl-CoA hydratase / 3-hydroxyacyl-CoA dehydrogenase / 3,2-trans-enoyl-CoA isomerase: EHHADH; enoyl-CoA hydratase / long-chain 3-hydroxyacyl-CoA dehydrogenase: HADHA.
15) (S)-Hydroxydecanoyl-CoA <=> 3-Oxodecanoyl-CoA. (S)-Hydroxydecanoyl-CoA + NAD+ <=> 3-Oxodecanoyl-CoA + NADH + H+ (R04743, EC 1.1.1.211, 1.1.1.35). Catalysed by 3-hydroxyacyl-CoA dehydrogenase: HADH; enoyl-CoA hydratase / 3-hydroxyacyl-CoA dehydrogenase / 3,2-trans-enoyl-CoA isomerase: EHHADH; enoyl-CoA hydratase / long-chain 3-hydroxyacyl-CoA dehydrogenase: HADHA.
16) 3-Oxodecanoyl-CoA <=> Octanoyl-CoA + Acetyl-CoA. Octanoyl-CoA + Acetyl-CoA <=> CoA + 3-Oxodecanoyl-CoA (R03778, EC 2.3.1.16). Catalysed by acetyl-CoA acyltransferase 2: ACAA2; acetyl-CoA acyltransferase: HADHB; acetyl-CoA acyltransferase 1: ACAA1.
17) Octanoyl-CoA => trans-Oct-2-enoyl-CoA. Octanoyl-CoA + FAD <=> trans-Oct-2-enoyl-CoA + FADH2 (R03777, EC 1.3.3.6, 1.3.8.7, 1.3.8.8). Catalysed by acyl-CoA oxidase: ACOX1, ACOX3; acyl-CoA dehydrogenase: ACADM; long-chain-acyl-CoA dehydrogenase: ACADL.
18) trans-Oct-2-enoyl-CoA <=> (S)-3-Hydroxyoctanoyl-CoA. (S)-3-Hydroxyoctanoyl-CoA <=> trans-Oct-2-enoyl-CoA + H2O (R04746, EC 4.2.1.17). Catalysed by enoyl-CoA hydratase: ECHS1; enoyl-CoA hydratase / 3-hydroxyacyl-CoA dehydrogenase / 3,2-trans-enoyl-CoA isomerase: EHHADH; enoyl-CoA hydratase / long-chain 3-hydroxyacyl-CoA dehydrogenase: HADHA.
19) (S)-3-Hydroxyoctanoyl-CoA <=> 3-Oxooctanoyl-CoA. (S)-3-Hydroxyoctanoyl-CoA + NAD+ <=> 3-Oxooctanoyl-CoA + NADH + H+ (R04745, EC 1.1.1.211, 1.1.1.35). Catalysed by 3-hydroxyacyl-CoA dehydrogenase: HADH; enoyl-CoA hydratase / 3-hydroxyacyl-CoA dehydrogenase / 3,2-trans-enoyl-CoA isomerase: EHHADH; enoyl-CoA hydratase / long-chain 3-hydroxyacyl-CoA dehydrogenase: HADHA.
20) 3-Oxooctanoyl-CoA <=> Hexanoyl-CoA + Acetyl-CoA. Hexanoyl-CoA + Acetyl-CoA <=> CoA + 3-Oxooctanoyl-CoA (R04747, EC 2.3.1.16). Catalysed by acetyl-CoA acyltransferase 2: ACAA2; acetyl-CoA acyltransferase: HADHB; acetyl-CoA acyltransferase 1: ACAA1.
21) Hexanoyl-CoA => trans-Hex-2-enoyl-CoA. Hexanoyl-CoA + FAD <=> trans-Hex-2-enoyl-CoA + FADH2 (R04751, EC 1.3.3.6, 1.3.8.1, 1.3.8.5, 1.3.8.7, 1.3.8.8). Catalysed by acyl-CoA oxidase: ACOX1, ACOX3; butyryl-CoA dehydrogenase: ACADS (129542639); acyl-CoA dehydrogenase: ACADM; long-chain-acyl-CoA dehydrogenase: ACADL; short-chain 2-methylacyl-CoA dehydrogenase: ACADSB (129555272).
22) trans-Hex-2-enoyl-CoA <=> (S)-Hydroxyhexanoyl-CoA. (S)-Hydroxyhexanoyl-CoA <=> trans-Hex-2-enoyl-CoA + H2O (R04749, EC 4.2.1.17). Catalysed by enoyl-CoA hydratase: ECHS1; enoyl-CoA hydratase / 3-hydroxyacyl-CoA dehydrogenase / 3,2-trans-enoyl-CoA isomerase: EHHADH; enoyl-CoA hydratase / long-chain 3-hydroxyacyl-CoA dehydrogenase: HADHA.
23) (S)-Hydroxyhexanoyl-CoA <=> 3-Oxohexanoyl-CoA. (S)-Hydroxyhexanoyl-CoA + NAD+ <=> 3-Oxohexanoyl-CoA + NADH + H+ (R04748, EC 1.1.1.211, 1.1.1.35). Catalysed by 3-hydroxyacyl-CoA dehydrogenase: HADH; enoyl-CoA hydratase / 3-hydroxyacyl-CoA dehydrogenase / 3,2-trans-enoyl-CoA isomerase: EHHADH; enoyl-CoA hydratase / long-chain 3-hydroxyacyl-CoA dehydrogenase: HADHA.
24) 3-Oxohexanoyl-CoA <=> Butanoyl-CoA + Acetyl-CoA. Acetyl-CoA + Butanoyl-CoA <=> CoA + 3-Oxohexanoyl-CoA (R01177, EC 2.3.1.16, 2.3.1.9). Catalysed by acetyl-CoA C-acetyltransferase: ACAT1 (129554295), ACAT2 (129561197); acetyl-CoA acyltransferase 2: ACAA2; acetyl-CoA acyltransferase: HADHB; acetyl-CoA acyltransferase 1: ACAA1.
25) Butanoyl-CoA => Crotonoyl-CoA. Butanoyl-CoA + FAD <=> FADH2 + Crotonoyl-CoA (R01175, EC 1.3.3.6, 1.3.8.1, 1.3.8.7). Catalysed by acyl-CoA oxidase: ACOX1, ACOX3; butyryl-CoA dehydrogenase: ACADS; acyl-CoA dehydrogenase: ACADM; short-chain 2-methylacyl-CoA dehydrogenase: ACADSB.
26) Crotonoyl-CoA <=> (S)-3-Hydroxybutanoyl-CoA. (S)-3-Hydroxybutanoyl-CoA <=> Crotonoyl-CoA + H2O (R03026, EC 4.2.1.17). Catalysed by enoyl-CoA hydratase: ECHS1; enoyl-CoA hydratase / 3-hydroxyacyl-CoA dehydrogenase / 3,2-trans-enoyl-CoA isomerase: EHHADH; enoyl-CoA hydratase / long-chain 3-hydroxyacyl-CoA dehydrogenase: HADHA.
27) (S)-3-Hydroxybutanoyl-CoA <=> Acetoacetyl-CoA. (S)-3-Hydroxybutanoyl-CoA + NAD+ <=> Acetoacetyl-CoA + NADH + H+ (R01975, EC 1.1.1.35). Catalysed by 3-hydroxyacyl-CoA dehydrogenase: HADH; enoyl-CoA hydratase / 3-hydroxyacyl-CoA dehydrogenase / 3,2-trans-enoyl-CoA isomerase: EHHADH.
28) Acetoacetyl-CoA <=> Acetyl-CoA. 2 Acetyl-CoA <=> CoA + Acetoacetyl-CoA (R00238, EC 2.3.1.16, 2.3.1.9). Catalysed by acetyl-CoA C-acetyltransferase: ACAT1, ACAT2; acetyl-CoA acyltransferase 2: ACAA2; acetyl-CoA acyltransferase: HADHB; acetyl-CoA acyltransferase 1: ACAA1.

[Further reactions]
- Hexadecanoic acid <=> Palmitoyl-CoA. ATP + Hexadecanoic acid + CoA <=> AMP + Palmitoyl-CoA + Diphosphate (R01280, EC 6.2.1.3). Catalysed by long-chain-fatty-acid---CoA ligase: ACSL4 (129535275), ACSL3 (129537741), ACSL1 (129549308), ACSL5 (129555345), ACSL6 (129558730); long-chain-fatty-acid---CoA ligase: ACSBG1 (129550401), ACSBG2 (129558858).
- L-Palmitoylcarnitine => Palmitoyl-CoA. Palmitoyl-CoA + L-Carnitine <=> CoA + L-Palmitoylcarnitine (R01923, EC 2.3.1.21). Catalysed by carnitine O-palmitoyltransferase 1, liver isoform: CPT1A (129548669); carnitine O-palmitoyltransferase 2: CPT2 (129540285); carnitine O-palmitoyltransferase 1, muscle isoform: CPT1B (129536550); carnitine O-palmitoyltransferase 1, brain isoform: CPT1C (129546531).
- Glutaryl-CoA => Crotonoyl-CoA. Glutaryl-CoA + FAD <=> FADH2 + Crotonoyl-CoA + CO2 (R02487, EC 1.3.8.6). Catalysed by glutaryl-CoA dehydrogenase: GCDH (129559608).
- cis,cis-3,6-Dodecadienoyl-CoA <=> trans,cis-Lauro-2,6-dienoyl-CoA (R04756, EC 5.3.3.8). Catalysed by enoyl-CoA hydratase / 3-hydroxyacyl-CoA dehydrogenase / 3,2-trans-enoyl-CoA isomerase: EHHADH; Delta3-Delta2-enoyl-CoA isomerase: ECI1 (129545274); Delta3-Delta2-enoyl-CoA isomerase: ECI2 (129543438).
- Primary alcohol <=> Aldehyde. Primary alcohol + NAD+ <=> Aldehyde + NADH + H+ (R00623, EC 1.1.1.1). Catalysed by S-(hydroxymethyl)glutathione dehydrogenase / alcohol dehydrogenase: ADH5 (129561460); alcohol dehydrogenase 1/7: 129561707, 129561983; alcohol dehydrogenase 6: 129561705; alcohol dehydrogenase 4: ADH4 (129561913).
- Aldehyde <=> Fatty acid. Aldehyde + NAD+ + H2O <=> Fatty acid + NADH + H+ (R00631, EC 1.2.1.3). Catalysed by aldehyde dehydrogenase (NAD+): ALDH2 (129542763), ALDH3A2 (129544197), ALDH1B1 (129557337); aldehyde dehydrogenase family 9 member A1: ALDH9A1 (129541305); aldehyde dehydrogenase family 7 member A1: ALDH7A1 (129557992).
- Fatty acid => omega-Hydroxy fatty acid. Fatty acid + Oxygen + [Reduced NADPH---hemoprotein reductase] <=> omega-Hydroxy fatty acid + [Oxidized NADPH---hemoprotein reductase] + H2O (R01348, EC 1.14.14.80). Catalysed by long-chain fatty acid omega-monooxygenase: CYP2U1 (129561956); long-chain fatty acid omega-monooxygenase: 129540745, 129540761, 129540794, 129540797, 129540799, 129540800, 129540822.

[Modules complete in this genome]
- beta-Oxidation, acyl-CoA synthesis (M00086)
- beta-Oxidation (M00087)
